# Csa17g013000 targets

Organism: Camelina sativa
Source: PlantRegMap
Method: promoter motif matches that lie in conserved elements or pass the FunTFBS conservation filter

Targets with a functional binding site (FunTFBS) (462):
ALDH5F1, CRF5, Csa00532s280, Csa00535s140, Csa00619s020, Csa01g002640, Csa01g007740, Csa01g007820, Csa01g009280, Csa01g009290, Csa01g013410, Csa01g013420, Csa01g016300, Csa01g020260, Csa01g020510, Csa01g021190, Csa01g022010, Csa01g022560, Csa01g023320, Csa01g027520, Csa01g028140, Csa01g029800, Csa02g001520, Csa02g005690, Csa02g009740,
Csa02g017470, Csa02g019940, Csa02g031960, Csa02g037550, Csa02g040650, Csa02g051590, Csa02g051860, Csa02g055410, Csa02g064100, Csa02g064110, Csa02g069950, Csa02g069960, Csa02g069980, Csa02g071540, Csa02g071550, Csa02g072320, Csa02g073190, Csa02g075190, Csa02g076190, Csa03g005400, Csa03g010240, Csa03g011100, Csa03g011110, Csa03g012720, Csa03g013150,
Csa03g014090, Csa03g015680, Csa03g018940, Csa03g018950, Csa03g020880, Csa03g022190, Csa03g025260, Csa03g025370, Csa03g026690, Csa03g026700, Csa03g029550, Csa03g029980, Csa03g030280, Csa03g033490, Csa03g033500, Csa03g053240, Csa03g058270, Csa03g061710, Csa03g062210, Csa04g018490, Csa04g019880, Csa04g036540, Csa04g036660, Csa04g038940, Csa04g038980,
Csa04g039410, Csa04g039520, Csa04g039870, Csa04g043990, Csa04g044070, Csa04g046360, Csa04g050120, Csa04g050150, Csa04g050160, Csa04g050420, Csa04g052600, Csa04g053880, Csa04g060610, Csa04g060750, Csa04g061120, Csa04g062450, Csa04g062460, Csa04g062790, Csa04g063300, Csa04g066210, Csa04g066220, Csa04g067870, Csa05g002060, Csa05g002360, Csa05g002660,
Csa05g005670, Csa05g005680, Csa05g006980, Csa05g007310, Csa05g007450, Csa05g009930, Csa05g014970, Csa05g016980, Csa05g017400, Csa05g020650, Csa05g021090, Csa05g023560, Csa05g030070, Csa05g035610, Csa05g040940, Csa05g041280, Csa05g041310, Csa05g063400, Csa05g067300, Csa05g067360, Csa05g085670, Csa05g090290, Csa05g094360, Csa05g095740, Csa05g095750,
Csa06g015240, Csa06g018410, Csa06g025030, Csa06g026000, Csa06g026300, Csa06g026310, Csa06g027270, Csa06g027470, Csa06g027840, Csa06g027940, Csa06g028300, Csa06g033250, Csa06g036590, Csa06g037090, Csa06g039090, Csa06g039260, Csa06g039530, Csa06g040880, Csa06g040890, Csa06g043330, Csa06g047440, Csa06g047660, Csa06g049710, Csa06g051310, Csa06g052770,
Csa07g005450, Csa07g011660, Csa07g011780, Csa07g019230, Csa07g023670, Csa07g026040, Csa07g027930, Csa07g032360, Csa07g035700, Csa07g037590, Csa07g039250, Csa07g045700, Csa07g045710, Csa07g046270, Csa07g057540, Csa07g057680, Csa07g057900, Csa07g057910, Csa07g058400, Csa07g058520, Csa07g058530, Csa07g059360, Csa07g059400, Csa07g061160, Csa07g062260,
Csa08g001570, Csa08g002660, Csa08g004690, Csa08g008880, Csa08g009000, Csa08g009280, Csa08g010690, Csa08g013670, Csa08g043770, Csa08g049380, Csa08g052020, Csa08g054710, Csa08g055030, Csa08g055060, Csa08g055200, Csa08g057150, Csa08g061460, Csa08g063420, Csa09g002440, Csa09g058850, Csa09g059130, Csa09g059140, Csa09g061110, Csa09g061260, Csa09g061300,
Csa09g061840, Csa09g064410, Csa09g064790, Csa09g070000, Csa09g071460, Csa09g075610, Csa09g075620, Csa09g078040, Csa09g079020, Csa09g092660, Csa09g092770, Csa09g093570, Csa09g093660, Csa09g093670, Csa09g094520, Csa09g095630, Csa09g099510, Csa10g003660, Csa10g003770, Csa10g010190, Csa10g013140, Csa10g013950, Csa10g014330, Csa10g016470, Csa10g017330,
Csa10g017480, Csa10g017490, Csa10g018780, Csa10g018860, Csa10g020210, Csa10g022130, Csa10g022140, Csa10g024470, Csa10g027630, Csa10g029170, Csa10g030680, Csa10g031970, Csa10g032850, Csa10g044490, Csa11g001800, Csa11g004220, Csa11g004230, Csa11g005060, Csa11g011020, Csa11g011710, Csa11g011720, Csa11g015410, Csa11g015560, Csa11g020580, Csa11g027590,
Csa11g030890, Csa11g033100, Csa11g033440, Csa11g041440, Csa11g053430, Csa11g061450, Csa11g071290, Csa11g072120, Csa11g073930, Csa11g074040, Csa11g077030, Csa11g085100, Csa11g086130, Csa11g088070, Csa11g088940, Csa11g089160, Csa11g091170, Csa11g092180, Csa11g092190, Csa11g094420, Csa11g099350, Csa11g100440, Csa11g100710, Csa11g101560, Csa11g102730,
Csa11g103800, Csa11g104400, Csa12g001620, Csa12g004750, Csa12g004860, Csa12g020820, Csa12g022090, Csa12g022250, Csa12g026590, Csa12g030130, Csa12g030210, Csa12g037150, Csa12g037160, Csa12g046870, Csa12g047030, Csa12g047040, Csa12g049820, Csa12g051650, Csa12g052020, Csa12g060220, Csa12g061470, Csa12g065900, Csa12g074670, Csa12g079820, Csa12g084100,
Csa12g084210, Csa13g003030, Csa13g003670, Csa13g007270, Csa13g011280, Csa13g011340, Csa13g011640, Csa13g016290, Csa13g017610, Csa13g018110, Csa13g019500, Csa13g019610, Csa13g020300, Csa13g020310, Csa13g028920, Csa13g036440, Csa13g037780, Csa13g048710, Csa13g053130, Csa13g053140, Csa13g055110, Csa13g056930, Csa14g007610, Csa14g007620, Csa14g008240,
Csa14g009030, Csa14g009040, Csa14g010610, Csa14g010770, Csa14g012130, Csa14g014850, Csa14g016730, Csa14g018280, Csa14g018440, Csa14g021310, Csa14g024360, Csa14g025380, Csa14g026070, Csa14g031590, Csa14g032850, Csa14g054480, Csa14g054490, Csa14g055140, Csa14g058760, Csa14g058770, Csa14g059650, Csa14g065020, Csa14g065030, Csa15g007720, Csa15g008360,
Csa15g008450, Csa15g011050, Csa15g016190, Csa15g016200, Csa15g016440, Csa15g020980, Csa15g023790, Csa15g024050, Csa15g024880, Csa15g026690, Csa15g026740, Csa15g027390, Csa15g031120, Csa15g041850, Csa15g045700, Csa15g048370, Csa15g055530, Csa15g076660, Csa15g085830, Csa15g085840, Csa16g006250, Csa16g012390, Csa16g016250, Csa16g021590, Csa16g027670,
Csa16g031730, Csa16g032290, Csa16g038230, Csa16g038240, Csa16g038380, Csa16g048230, Csa16g048960, Csa16g049920, Csa16g051800, Csa16g051820, Csa16g052000, Csa16g053010, Csa16g055130, Csa17g010250, Csa17g011040, Csa17g011050, Csa17g012650, Csa17g012840, Csa17g013410, Csa17g014290, Csa17g016150, Csa17g019090, Csa17g019950, Csa17g020700, Csa17g020870,
Csa17g022750, Csa17g024140, Csa17g024820, Csa17g025550, Csa17g030150, Csa17g030840, Csa17g034950, Csa17g035730, Csa17g043260, Csa17g043270, Csa17g070630, Csa17g075390, Csa17g094910, Csa17g098500, Csa17g099020, Csa18g020690, Csa18g021760, Csa18g025440, Csa18g028430, Csa18g035940, Csa18g037030, Csa18g038070, Csa18g038840, Csa18g038850, Csa18g039050,
Csa18g039320, Csa18g039440, Csa18g039970, Csa19g001440, Csa19g010390, Csa19g010480, Csa19g013910, Csa19g024720, Csa19g024960, Csa19g026520, Csa19g028900, Csa19g033430, Csa19g034060, Csa19g034320, Csa19g057750, Csa20g003160, Csa20g006560, Csa20g008430, Csa20g008660, Csa20g009640, Csa20g010310, Csa20g012750, Csa20g012830, Csa20g013130, Csa20g018140,
Csa20g021320, Csa20g021760, Csa20g024680, Csa20g024720, Csa20g030640, Csa20g040640, Csa20g057200, Csa20g068810, Csa20g072020, Csa20g081860, PSBO1, RH20
